A KEGG organism pathway
Organism: Brevundimonas sp. AJA228-03 (Prokaryotes > Bacteria > Alphaproteobacteria > Brevundimonas)
Derived from the reference map by orthology, which does not show that the pathway is active here.

Reaction sequence 1
1. L-Glutamate => L-Glutamyl 5-phosphate. ATP + L-Glutamate <=> ADP + L-Glutamyl 5-phosphate (R00239, EC 2.7.2.11). Catalysed by glutamate 5-kinase: HZ989_14525.
2. L-Glutamyl 5-phosphate => L-Glutamate 5-semialdehyde. L-Glutamate 5-semialdehyde + Orthophosphate + NADP+ <=> L-Glutamyl 5-phosphate + NADPH + H+ (R03313, EC 1.2.1.41). Catalysed by glutamate-5-semialdehyde dehydrogenase: HZ989_14530.
3. L-Glutamate 5-semialdehyde <=> (S)-1-Pyrroline-5-carboxylate. L-Glutamate 5-semialdehyde <=> (S)-1-Pyrroline-5-carboxylate + H2O (R03314). Non-enzymatic.
4. (S)-1-Pyrroline-5-carboxylate <=> L-Proline. L-Proline + NADP+ <=> (S)-1-Pyrroline-5-carboxylate + NADPH + H+ (R01251, EC 1.5.1.2). Catalysed by pyrroline-5-carboxylate reductase: HZ989_05715.

Reaction sequence 2
1. L-Proline => (S)-1-Pyrroline-5-carboxylate. L-Proline + Quinone <=> (S)-1-Pyrroline-5-carboxylate + Hydroquinone (R01253, EC 1.5.5.2). Catalysed by RHH-type transcriptional regulator, proline utilization regulon repressor / proline dehydrogenase / delta 1-pyrroline-5-carboxylate dehydrogenase: putA (HZ989_00585).
2. (S)-1-Pyrroline-5-carboxylate <=> L-Glutamate 5-semialdehyde. L-Glutamate 5-semialdehyde <=> (S)-1-Pyrroline-5-carboxylate + H2O (R03314). Non-enzymatic.
3. L-Glutamate 5-semialdehyde => L-Glutamate. L-Glutamate 5-semialdehyde + NADP+ + H2O <=> L-Glutamate + NADPH + H+ (R13148, EC 1.2.1.88). Catalysed by RHH-type transcriptional regulator, proline utilization regulon repressor / proline dehydrogenase / delta 1-pyrroline-5-carboxylate dehydrogenase: putA.

Reaction sequence 3 (genes listed for only part of it)
1. L-Arginine => N2-Succinyl-L-arginine. Succinyl-CoA + L-Arginine <=> CoA + N2-Succinyl-L-arginine (R00832, EC 2.3.1.109). Catalysed by arginine N-succinyltransferase: HZ989_12585.
2. N2-Succinyl-L-arginine => N2-Succinyl-L-ornithine. N2-Succinyl-L-arginine + 2 H2O <=> N2-Succinyl-L-ornithine + CO2 + 2 Ammonia (R04189, EC 3.5.3.23). Catalysed by succinylarginine dihydrolase: astB (HZ989_12595).
3. N2-Succinyl-L-ornithine => N-Succinyl-L-glutamate 5-semialdehyde. Reaction R04217. No gene is listed for this step.
4. N-Succinyl-L-glutamate 5-semialdehyde => N-Succinyl-L-glutamate. N-Succinyl-L-glutamate 5-semialdehyde + NAD+ + H2O <=> N-Succinyl-L-glutamate + NADH + H+ (R05049, EC 1.2.1.71). Catalysed by succinylglutamic semialdehyde dehydrogenase: astD (HZ989_12590).
5. N-Succinyl-L-glutamate => L-Glutamate. Reaction R00411. No gene is listed for this step.

Reaction sequence 4 (genes listed for only part of it)
1. Putrescine => N-Acetylputrescine. Reaction R01156. No gene is listed for this step.
2. N-Acetylputrescine => N4-Acetylaminobutanal. N-Acetylputrescine + H2O + Oxygen <=> N4-Acetylaminobutanal + Ammonia + Hydrogen peroxide (R04025, EC 1.4.3.4). Catalysed by monoamine oxidase: HZ989_03835, HZ989_13840.
3. N4-Acetylaminobutanal => 4-Acetamidobutanoate. N4-Acetylaminobutanal + NAD+ + H2O <=> 4-Acetamidobutanoate + NADH + H+ (R05050, EC 1.2.1.3). Catalysed by aldehyde dehydrogenase (NAD+): HZ989_08825.
4. 4-Acetamidobutanoate => 4-Aminobutanoate. Reaction R01987. No gene is listed for this step.

Further reactions
(S)-1-Pyrroline-5-carboxylate <=> L-Proline. L-Proline + NAD+ <=> (S)-1-Pyrroline-5-carboxylate + NADH + H+ (R01248, EC 1.5.1.2). Catalysed by pyrroline-5-carboxylate reductase: HZ989_05715.
L-Ornithine => Putrescine. L-Ornithine <=> Putrescine + CO2 (R00670, EC 4.1.1.17). Catalysed by ornithine decarboxylase: HZ989_00625.
4-Guanidinobutanamide => 4-Guanidinobutanoate. 4-Guanidinobutanamide + H2O <=> 4-Guanidinobutanoate + Ammonia (R03180, EC 3.5.1.4). Catalysed by amidase: HZ989_07950, HZ989_07980.
Agmatine => N-Carbamoylputrescine. Agmatine + H2O <=> N-Carbamoylputrescine + Ammonia (R01416, EC 3.5.3.12). Catalysed by agmatine deiminase: HZ989_00660.
N-Carbamoylputrescine => Putrescine. N-Carbamoylputrescine + H2O <=> Putrescine + CO2 + Ammonia (R01152, EC 3.5.1.53). Catalysed by N-carbamoylputrescine amidase: aguB (HZ989_00650).
4-Aminobutyraldehyde => 4-Aminobutanoate. 4-Aminobutyraldehyde + NADP+ + H2O <=> 4-Aminobutanoate + NADPH + H+ (R01986, EC 1.2.1.3). Catalysed by aldehyde dehydrogenase (NAD+): HZ989_08825.
4-Aminobutyraldehyde => 4-Aminobutanoate. 4-Aminobutyraldehyde + NAD+ + H2O <=> 4-Aminobutanoate + NADH + H+ (R02549, EC 1.2.1.3). Catalysed by aldehyde dehydrogenase (NAD+): HZ989_08825.
Creatinine <=> Creatine. Creatinine + H2O <=> Creatine (R01884, EC 3.5.2.10). Catalysed by creatinine amidohydrolase: HZ989_03815.
L-Glutamate 5-semialdehyde => L-Glutamate. L-Glutamate 5-semialdehyde + NAD+ + H2O <=> L-Glutamate + NADH + H+ (R00245, EC 1.2.1.88). Catalysed by RHH-type transcriptional regulator, proline utilization regulon repressor / proline dehydrogenase / delta 1-pyrroline-5-carboxylate dehydrogenase: putA.
(S)-1-Pyrroline-5-carboxylate => L-Glutamate. (S)-1-Pyrroline-5-carboxylate + NAD+ + 2 H2O <=> L-Glutamate + NADH + H+ (R00707, EC 1.2.1.88). Catalysed by RHH-type transcriptional regulator, proline utilization regulon repressor / proline dehydrogenase / delta 1-pyrroline-5-carboxylate dehydrogenase: putA.
L-1-Pyrroline-3-hydroxy-5-carboxylate => Hydroxyproline. Hydroxyproline + NAD+ <=> L-1-Pyrroline-3-hydroxy-5-carboxylate + NADH + H+ (R03291, EC 1.5.1.2). Catalysed by pyrroline-5-carboxylate reductase: HZ989_05715.
L-1-Pyrroline-3-hydroxy-5-carboxylate => Hydroxyproline. Hydroxyproline + NADP+ <=> L-1-Pyrroline-3-hydroxy-5-carboxylate + NADPH + H+ (R03293, EC 1.5.1.2). Catalysed by pyrroline-5-carboxylate reductase: HZ989_05715.
L-4-Hydroxyglutamate semialdehyde => L-erythro-4-Hydroxyglutamate. L-erythro-4-Hydroxyglutamate + NADH + H+ <=> L-4-Hydroxyglutamate semialdehyde + NAD+ + H2O (R05051, EC 1.2.1.88). Catalysed by RHH-type transcriptional regulator, proline utilization regulon repressor / proline dehydrogenase / delta 1-pyrroline-5-carboxylate dehydrogenase: putA.
L-erythro-4-Hydroxyglutamate => (4R)-4-Hydroxy-2-oxoglutarate. L-erythro-4-Hydroxyglutamate + 2-Oxoglutarate <=> (4R)-4-Hydroxy-2-oxoglutarate + L-Glutamate (R05052, EC 2.6.1.1). Catalysed by aspartate aminotransferase: HZ989_11005.
L-erythro-4-Hydroxyglutamate => (4R)-4-Hydroxy-2-oxoglutarate. D-Aspartate + (4R)-4-Hydroxy-2-oxoglutarate <=> Oxaloacetate + L-erythro-4-Hydroxyglutamate (R05053, EC 2.6.1.21). Catalysed by D-alanine transaminase: HZ989_08185.
L-1-Pyrroline-3-hydroxy-5-carboxylate => L-erythro-4-Hydroxyglutamate. L-1-Pyrroline-3-hydroxy-5-carboxylate + NAD+ + 2 H2O <=> L-erythro-4-Hydroxyglutamate + NADH + H+ (R04444, EC 1.2.1.88). Catalysed by RHH-type transcriptional regulator, proline utilization regulon repressor / proline dehydrogenase / delta 1-pyrroline-5-carboxylate dehydrogenase: putA.
L-1-Pyrroline-3-hydroxy-5-carboxylate => L-erythro-4-Hydroxyglutamate. L-1-Pyrroline-3-hydroxy-5-carboxylate + NADP+ + 2 H2O <=> L-erythro-4-Hydroxyglutamate + NADPH + H+ (R04445, EC 1.2.1.88). Catalysed by RHH-type transcriptional regulator, proline utilization regulon repressor / proline dehydrogenase / delta 1-pyrroline-5-carboxylate dehydrogenase: putA.
Peptide => L-Proline. Peptide + H2O <=> L-Proline + Peptide (R00135, EC 3.4.11.5). Catalysed by proline iminopeptidase: pip (HZ989_10970).

Name of this pathway: Arginine and proline metabolism - Brevundimonas sp. AJA228-03
KEGG pathway brea00330
Class: Metabolism > Amino acid metabolism

Modules complete in this genome
Proline biosynthesis, glutamate => proline (M00015)
Proline degradation, proline => glutamate (M00970)
